EMBL GEMs Nocardia asteroides NBRC 15531: Nucleotide Metabolism
Organism: Nocardia asteroides NBRC 15531
3 reactions and 3 genes.
The model file names no subsystems; reactions are grouped by the subsystem or pathway that their identifiers have in BiGG, VMH, KEGG or MetaCyc, so a group may be only a fragment of its pathway.

reaction | equation | compartment | EC | gene rule | PMID
Adenylate kinase (Inorganic triphosphate) | AMP + Inorganic triphosphate <-> ADP + Diphosphate | cytosol | 2.7.4.3 | EL493_RS07940 | -
CTP synthase  NH3 | ATP + Ammonium + UTP -> ADP + CTP + 2 H+ + Phosphate | cytosol | 6.3.4.2 | EL493_RS15445 | -
5-Methylcytosine aminohydrolase | H+ + H2O + 5-Methylcytosine <-> Ammonium + Thymine | cytosol | 3.5.4.1 | EL493_RS04870 | -

Genes: EL493_RS07940, EL493_RS15445, EL493_RS04870